Cobalamine/B12 biosynthesis in Paracholeplasma brassicae O502

Genome GCF_000967915.1 (Mycoplasmota); 1 of 24 orthologous groups present.

- PduO, Cob(II)alamin adenosyltransferase (COG2096; EC 2.5.1.17): BN853_RS06765 (WP_030005200.1, 174 aa), BN853_RS08855 (WP_084232882.1, 34 aa), BN853_RS09115 (WP_282430947.1, 62 aa)
Not found in this genome: CysG (COG0007), CobF (COG2243), CobJ (COG1010), CobM (COG2875), CobK (COG2099), CobL (COG2241), CobL (COG2242), CobH (COG2082), CobB (COG1797), CobN (COG1429), CobT2 (COG4547), BtuR (COG2109), CobQ (COG1492), CbiB (COG1270), CobY (COG2266), CobU (COG2087), CobS (COG0368), CbiK (COG4822), SirB (COG2138), CbiG (COG2073), CbiD (COG1903), CobT (COG2038), CbiZ (COG1865)
